Polypeptide chain elongation in Actinomadura decatromicini

Class: Protein biosynthesis. Proteins placed by automatic annotation (unreviewed entries).

Other members. Genes: efp (FXF68_19380, A0A5D3FI92)
